Organism: Phocoenobacter uteri. Proteins placed by automatic annotation (unreviewed entries).

Sub-pathway: D-glyceraldehyde 3-phosphate and glycerone phosphate from D-glucose
Step 2 of 4: glucose-6-phosphate isomerase (EC 5.3.1.9). Genes: pgi (NCTC12872_00505, A0A379C832)
  alpha-D-glucose 6-phosphate = beta-D-fructose 6-phosphate [RHEA:11816]
Step 3 of 4: 6-phosphofructokinase (EC 2.7.1.11). Genes: pfkA (NCTC12872_00046, A0A379C8R2)
  beta-D-fructose 6-phosphate + ATP = beta-D-fructose 1,6-bisphosphate + ADP + H(+) [RHEA:16109]
Step 4 of 4: fructose-bisphosphate aldolase (EC 4.1.2.13). Genes: fbaA (NCTC12872_00079, A0A379C7I0)
  beta-D-fructose 1,6-bisphosphate = D-glyceraldehyde 3-phosphate + dihydroxyacetone phosphate [RHEA:14729]

Sub-pathway: D-glyceraldehyde 3-phosphate from glycerone phosphate
Step 1 of 1: triose-phosphate isomerase (EC 5.3.1.1). Genes: tpiA (NCTC12872_01537, A0A379CBN1)
  D-glyceraldehyde 3-phosphate = dihydroxyacetone phosphate [RHEA:18585]

Sub-pathway: pyruvate from D-glyceraldehyde 3-phosphate
Step 2 of 5: phosphoglycerate kinase (EC 2.7.2.3). Genes: pgk (NCTC12872_00080, A0A379C734)
  (2R)-3-phosphoglycerate + ATP = (2R)-3-phospho-glyceroyl phosphate + ADP [RHEA:14801]
Step 3 of 5: phosphoglycerate mutase (2,3-diphosphoglycerate-dependent) (EC 5.4.2.11); phosphoglycerate mutase (2,3-diphosphoglycerate-independent) (EC 5.4.2.12). Genes: gpmA (NCTC12872_00833, A0A379C9C3)
  (2R)-2-phosphoglycerate = (2R)-3-phosphoglycerate [RHEA:15901]
Step 4 of 5: phosphopyruvate hydratase (EC 4.2.1.11). Genes: eno (NCTC12872_00029, A0A379C8Q1)
  (2R)-2-phosphoglycerate = phosphoenolpyruvate + H2O [RHEA:10164]
Step 5 of 5: pyruvate kinase (EC 2.7.1.40). Genes: pykA (NCTC12872_00125, A0A379C8U5)
  pyruvate + ATP = phosphoenolpyruvate + ADP + H(+) [RHEA:18157]

Pathway: glycolysis (carbohydrate degradation) in Phocoenobacter uteri.
